Organism: Sodalis praecaptivus. Proteins placed by automatic annotation (unreviewed entries).

Sub-pathway: chorismate from D-erythrose 4-phosphate and phosphoenolpyruvate
Step 1 of 7: 3-deoxy-7-phosphoheptulonate synthase (EC 2.5.1.54). Genes: aroF (Sant_3177, W0HWL9), aroH (Sant_2065, W0HY85), aroG (Sant_2750, W0I015)
  D-erythrose 4-phosphate + phosphoenolpyruvate + H2O = 7-phospho-2-dehydro-3-deoxy-D-arabino-heptonate + phosphate [RHEA:14717]
Step 2 of 7: 3-dehydroquinate synthase (EC 4.2.3.4). Genes: aroB (Sant_0384, W0HNW6)
  7-phospho-2-dehydro-3-deoxy-D-arabino-heptonate = 3-dehydroquinate + phosphate [RHEA:21968]
Step 3 of 7: 3-dehydroquinate dehydratase (EC 4.2.1.10). Genes: aroQ (Sant_0497, W0HP53), aroQ (Sant_2203, W0HYL4), aroD (Sant_3743, W0I2R0)
  3-dehydroquinate = 3-dehydroshikimate + H2O [RHEA:21096]
Step 4 of 7: shikimate dehydrogenase (NADP(+)) (EC 1.1.1.25). Genes: aroE (Sant_0467, W0HST6)
  shikimate + NADP(+) = 3-dehydroshikimate + NADPH + H(+) [RHEA:17737]
Step 5 of 7: shikimate kinase (EC 2.7.1.71). Genes: aroK (Sant_0383, W0HTM9), aroL (Sant_3050, W0HW33)
  shikimate + ATP = 3-phosphoshikimate + ADP + H(+) [RHEA:13121]
Step 6 of 7: 3-phosphoshikimate 1-carboxyvinyltransferase (EC 2.5.1.19). Genes: aroA (Sant_2633, W0HUX2)
  3-phosphoshikimate + phosphoenolpyruvate = 5-O-(1-carboxyvinyl)-3-phosphoshikimate + phosphate [RHEA:21256]
Step 7 of 7: chorismate synthase (EC 4.2.3.5). Genes: aroC (Sant_1305, W0HRF2)
  5-O-(1-carboxyvinyl)-3-phosphoshikimate = chorismate + phosphate [RHEA:21020]

Pathway: chorismate biosynthesis (metabolic intermediate biosynthesis) in Sodalis praecaptivus.
